One subsystem of EMBL GEMs Parachlamydia acanthamoebae UV 7, a genome-scale metabolic model of Parachlamydia acanthamoebae UV 7: 3 reactions and 4 genes.
The model file names no subsystems; reactions are grouped by the subsystem or pathway that their identifiers have in BiGG, VMH, KEGG or MetaCyc, so a group may be only a fragment of its pathway.

reaction | equation | compartment | EC | gene rule | PMID
FORAMD | H2O + Formamide -> Formate + Ammonium | cytosol | 3.5.1.49 | - | -
Methyl cis aconitase | 2-Methylcitrate <-> Methylisocitrate | cytosol | - | WP_041534475.1 | -
Succinate dehydrogenase | FADH2 [cytosol] + 2 H+ [extracellular space] + Menaquinone 7 [cytosol] -> FAD [cytosol] + 2 H+ [cytosol] + Menaquinol 7 [cytosol] | several | - | WP_006341909.1 and WP_006341910.1 and WP_013924096.1 | -

Genes: WP_041534475.1, WP_006341909.1, WP_006341910.1, WP_013924096.1

Subsystem: Carbohydrates and related molecules